Organism: Homo sapiens
Evidence: text mining, prediction, high-throughput screens or automatic expansion of pathway diagrams; not curated as such by hand

Text-mined or predicted regulation:
HIF1A (Hypoxia-inducible factor 1-alpha) regulates transcription of [this gene product] [PAZAR, DoRothEA confidence D; PMID 21447827]
Transcription factors without a cited paper, each regulates transcription of [this gene product]: CEBPA, CTCF, E2F1, EGR1, ESR1, ETS1, FOS, FOXA1, GATA2, GATA3, HNF4A, MITF, RUNX1, SOX2, STAT1, TAL1, TFAP2C, TP53, ZNF263 [PAZAR, DoRothEA confidence D]; CEBPG, HOXA9 [ReMap, DoRothEA confidence D]

Target: PEBP4
Identifier: Q96S96
Protein name: Phosphatidylethanolamine-binding protein 4